MapMan bin: Photosynthesis > photophosphorylation > photosystem II > repair and reassembly cycle > assembly factor (LQY1)
Species: Setaria italica
Database: MapMan bin assignment (PLAZA 5.0)
Identifier: 1.1.1.4.9
Parent bin: Photosynthesis > photophosphorylation > photosystem II > repair and reassembly cycle

Genes assigned to this bin (1):
- Seita.1G118300
